IMP biosynthesis via de novo pathway in Pseudomonas caspiana

Class: Purine metabolism. Proteins placed by automatic annotation (unreviewed entries).

Sub-pathway: IMP from 5-formamido-1-(5-phospho-D-ribosyl)imidazole-4-carboxamide
Step 1 of 1: IMP cyclohydrolase (EC 3.5.4.10); phosphoribosylaminoimidazolecarboxamide formyltransferase (EC 2.1.2.3). Genes: purH (AUC60_16365, A0A1Y3NZ04)
  IMP + H2O = 5-formamido-1-(5-phospho-D-ribosyl)imidazole-4-carboxamide [RHEA:18445]
  (6R)-10-formyltetrahydrofolate + 5-amino-1-(5-phospho-beta-D-ribosyl)imidazole-4-carboxamide = 5-formamido-1-(5-phospho-D-ribosyl)imidazole-4-carboxamide + (6S)-5,6,7,8-tetrahydrofolate [RHEA:22192]

Sub-pathway: N(1)-(5-phospho-D-ribosyl)glycinamide from 5-phospho-alpha-D-ribose 1-diphosphate
Step 1 of 2: amidophosphoribosyltransferase (EC 2.4.2.14). Genes: purF (AUC60_07770, A0A1Y3P469)
  5-phospho-beta-D-ribosylamine + L-glutamate + diphosphate = 5-phospho-alpha-D-ribose 1-diphosphate + L-glutamine + H2O [RHEA:14905]
Step 2 of 2: phosphoribosylamine--glycine ligase (EC 6.3.4.13). Genes: purD (AUC60_16370, A0A1Y3NZ05)
  5-phospho-beta-D-ribosylamine + glycine + ATP = N(1)-(5-phospho-beta-D-ribosyl)glycinamide + ADP + phosphate + H(+) [RHEA:17453]

Sub-pathway: N(2)-formyl-N(1)-(5-phospho-D-ribosyl)glycinamide from N(1)-(5-phospho-D-ribosyl)glycinamide (10-formyl THF route)
Step 1 of 1: phosphoribosylglycinamide formyltransferase 1 (EC 2.1.2.2). Genes: purN (AUC60_21145, A0A1Y3NW81)
  N(1)-(5-phospho-beta-D-ribosyl)glycinamide + (6R)-10-formyltetrahydrofolate = N(2)-formyl-N(1)-(5-phospho-beta-D-ribosyl)glycinamide + (6S)-5,6,7,8-tetrahydrofolate + H(+) [RHEA:15053]

Sub-pathway: N(2)-formyl-N(1)-(5-phospho-D-ribosyl)glycinamide from N(1)-(5-phospho-D-ribosyl)glycinamide (formate route)
Step 1 of 1: phosphoribosylglycinamide formyltransferase 2 (EC 6.3.1.21). Genes: purT (AUC60_02495, A0A1Y3PBZ1)
  N(1)-(5-phospho-beta-D-ribosyl)glycinamide + formate + ATP = N(2)-formyl-N(1)-(5-phospho-beta-D-ribosyl)glycinamide + ADP + phosphate + H(+) [RHEA:24829]

Sub-pathway: 5-amino-1-(5-phospho-D-ribosyl)imidazole from N(2)-formyl-N(1)-(5-phospho-D-ribosyl)glycinamide
Step 1 of 2: phosphoribosylformylglycinamidine synthase (EC 6.3.5.3). Genes: purL (AUC60_02535, A0A1Y3P9A2)
  N(2)-formyl-N(1)-(5-phospho-beta-D-ribosyl)glycinamide + L-glutamine + ATP + H2O = 2-formamido-N(1)-(5-O-phospho-beta-D-ribosyl)acetamidine + L-glutamate + ADP + phosphate + H(+) [RHEA:17129]
Step 2 of 2: phosphoribosylformylglycinamidine cyclo-ligase (EC 6.3.3.1). Genes: purM (AUC60_21140, A0A1Y3NW62)
  2-formamido-N(1)-(5-O-phospho-beta-D-ribosyl)acetamidine + ATP = 5-amino-1-(5-phospho-beta-D-ribosyl)imidazole + ADP + phosphate + H(+) [RHEA:23032]

Sub-pathway: 5-amino-1-(5-phospho-D-ribosyl)imidazole-4-carboxylate from 5-amino-1-(5-phospho-D-ribosyl)imidazole (N5-CAIR route)
Step 1 of 2: 5-(carboxyamino)imidazole ribonucleotide synthase (EC 6.3.4.18). Genes: purK (AUC60_24435, A0A1Y3NUI4)
  5-amino-1-(5-phospho-beta-D-ribosyl)imidazole + hydrogencarbonate + ATP = 5-carboxyamino-1-(5-phospho-D-ribosyl)imidazole + ADP + phosphate + 2 H(+) [RHEA:19317]
Step 2 of 2: 5-(carboxyamino)imidazole ribonucleotide mutase (EC 5.4.99.18). Genes: purE (AUC60_24440, A0A1Y3NUH6)
  5-carboxyamino-1-(5-phospho-D-ribosyl)imidazole + H(+) = 5-amino-1-(5-phospho-D-ribosyl)imidazole-4-carboxylate [RHEA:13193]

Sub-pathway: 5-amino-1-(5-phospho-D-ribosyl)imidazole-4-carboxamide from 5-amino-1-(5-phospho-D-ribosyl)imidazole-4-carboxylate
Step 1 of 2: phosphoribosylaminoimidazolesuccinocarboxamide synthase (EC 6.3.2.6). Genes: purC (AUC60_06605, A0A1Y3P3P1)
  5-amino-1-(5-phospho-D-ribosyl)imidazole-4-carboxylate + L-aspartate + ATP = (2S)-2-[5-amino-1-(5-phospho-beta-D-ribosyl)imidazole-4-carboxamido]succinate + ADP + phosphate + 2 H(+) [RHEA:22628]
Step 2 of 2: adenylosuccinate lyase (EC 4.3.2.2). Genes: AUC60_06435 (A0A1Y3P5C3)
  N(6)-(1,2-dicarboxyethyl)-AMP = fumarate + AMP [RHEA:16853]
  (2S)-2-[5-amino-1-(5-phospho-beta-D-ribosyl)imidazole-4-carboxamido]succinate = 5-amino-1-(5-phospho-beta-D-ribosyl)imidazole-4-carboxamide + fumarate [RHEA:23920]

Sub-pathway: formate from 10-formyl-5,6,7,8-tetrahydrofolate
Step 1 of 1: formyltetrahydrofolate deformylase (EC 3.5.1.10). Genes: purU (AUC60_09050, A0A1Y3P3I5), purU (AUC60_03910, A0A1Y3PEW1)
  (6R)-10-formyltetrahydrofolate + H2O = (6S)-5,6,7,8-tetrahydrofolate + formate + H(+) [RHEA:19833]
